# Ribosome - Campylobacter hominis
KEGG pathway cha03010
Organism: Campylobacter hominis (Prokaryotes > Bacteria > Campylobacterota > Campylobacter)
Projected from a reference pathway through KEGG orthologs, so not all of it need apply to this organism.
Class: Genetic Information Processing > Translation

[Genes]
  rrsA (CHAB381_1800): 16S ribosomal RNA [K01977]
  rrsB (CHAB381_1803): 16S ribosomal RNA [K01977]
  rrsC (CHAB381_1806): 16S ribosomal RNA [K01977]
  rrlH (CHAB381_1798): 23S ribosomal RNA [K01980]
  rrlI (CHAB381_1801): 23S ribosomal RNA [K01980]
  rrlJ (CHAB381_1804): 23S ribosomal RNA [K01980]
  rrfE (CHAB381_1799): 5S ribosomal RNA [K01985]
  rrfF (CHAB381_1802): 5S ribosomal RNA [K01985]
  rrfG (CHAB381_1805): 5S ribosomal RNA [K01985]
  CHAB381_0481: 30S ribosomal protein S1 [K02945]
  rpsB (CHAB381_0840): ribosomal protein S2 [K02967]
  rpsC (CHAB381_0090): ribosomal protein S3 [K02982]
  rpsD (CHAB381_0206): ribosomal protein S4 [K02986]
  rpsE (CHAB381_0101): ribosomal protein S5 [K02988]
  CHAB381_0241: ribosomal protein S6 [K02990]
  rpsG (CHAB381_1659): ribosomal protein S7 [K02992]
  rpsH (CHAB381_0098): ribosomal protein S8 [K02994]
  rpsI (CHAB381_1598): ribosomal protein S9 [K02996]
  rpsJ (CHAB381_0083): ribosomal protein S10 [K02946]
  rpsK (CHAB381_0207): ribosomal protein S11 [K02948]
  rpsL (CHAB381_1660): ribosomal protein S12 [K02950]
  rpsM (CHAB381_0208): ribosomal protein S13p/S18e [K02952]
  rpsN (CHAB381_0097): ribosomal protein S14p/S29e [K02954]
  rpsO (CHAB381_0937): ribosomal protein S15 [K02956]
  rpsP (CHAB381_0557): ribosomal protein S16 [K02959]
  rpsQ (CHAB381_0093): ribosomal protein S17 [K02961]
  rpsR (CHAB381_0243): ribosomal protein S18 [K02963]
  rpsS (CHAB381_0088): ribosomal protein S19 [K02965]
  rpsT (CHAB381_1619): ribosomal protein S20 [K02968]
  rpsU (CHAB381_0039): ribosomal protein S21 [K02970]
  rplA (CHAB381_1666): ribosomal protein L1 [K02863]
  rplB (CHAB381_0087): ribosomal protein L2 [K02886]
  rplC (CHAB381_0084): ribosomal protein L3 [K02906]
  rplD (CHAB381_0085): ribosomal protein L4/L1 family [K02926]
  CHAB381_0096: 50S ribosomal protein L5 (BL6) [K02931]
  CHAB381_0099: 50S ribosomal protein L6 [K02933]
  rplI (CHAB381_1063): ribosomal protein L9 [K02939]
  CHAB381_1665: 50S ribosomal protein L10 [K02864]
  rplK (CHAB381_1667): ribosomal protein L11 [K02867]
  rplL (CHAB381_1664): ribosomal protein L7/L12 [K02935]
  rplM (CHAB381_1597): ribosomal protein L13 [K02871]
  rplN (CHAB381_0094): ribosomal protein L14 [K02874]
  rplO (CHAB381_0102): ribosomal protein L15 [K02876]
  rplP (CHAB381_0091): ribosomal protein L16 [K02878]
  rplQ (CHAB381_0204): ribosomal protein L17 [K02879]
  rplR (CHAB381_0100): ribosomal protein L18 [K02881]
  rplS (CHAB381_0561): ribosomal protein L19 [K02884]
  rplT (CHAB381_0494): ribosomal protein L20 [K02887]
  rplU (CHAB381_1340): ribosomal protein L21 [K02888]
  rplV (CHAB381_0089): ribosomal protein L22 [K02890]
  rplW (CHAB381_0086): ribosomal protein L23 [K02892]
  rplX (CHAB381_0095): ribosomal protein L24 [K02895]
  CHAB381_1304: ribosomal protein L25, Ctc-form [K02897]
  rpmA (CHAB381_1341): ribosomal protein L27 [K02899]
  rpmB (CHAB381_0770): ribosomal protein L28 [K02902]
  rpmC (CHAB381_0092): ribosomal protein L29 [K02904]
  rpmE (CHAB381_0223): ribosomal protein L31 [K02909]
  rpmF (CHAB381_1490): ribosomal protein L32 [K02911]
  rpmG (CHAB381_1671): ribosomal protein L33 [K02913]
  rpmH (CHAB381_0649): ribosomal protein L34 [K02914]
  rpmI (CHAB381_0493): ribosomal protein L35 [K02916]
